# Apoptosis - multiple species - Lethenteron reissneri (Far Eastern brook lamprey)
KEGG pathway lrj04215
Organism: Lethenteron reissneri (Far Eastern brook lamprey) (Eukaryotes > Animals > other Vertebrates > Jawless fishes)
The steps and any description are KEGG's general ones. This genome's genes are matched to them by orthology.
Class: Cellular Processes > Cell growth and death

[Interactions and regulation (reference wiring, genes placed by orthology)]
  DIABLO inhibits 133362404 [BIRC2_3] group (133362404 [BIRC2_3], 133362723 [BIRC2_3], 133340383 [XIAP], 133340673 [BIRC5], 133347836 [BIRC5]).
  133362404 [BIRC2_3] group inhibits CASP9 and CASP3/133350591 [CASP7]/133350668 [CASP7].
  CASP9 activates CASP3/133350591 [CASP7]/133350668 [CASP7].
  133349082 [SEPT4] inhibits 133362404 [BIRC2_3] group.
  133346149 [CYC]/133355721 [CYC]/133358403 [CYC] activates APAF1.
  APAF1 activates CASP9.
  133350571 [JNK]/133354536 [JNK] indirectly activates APAF1.
  133362336 [BIRC7_8] inhibits CASP3/133350591 [CASP7]/133350668 [CASP7].

[Genes]
  APAF1 (133355551): apoptotic protease-activating factor 1 [K02084]
  133343730: apoptosis regulator BAX [K02159]
  BAX (133347608): apoptosis regulator BAX isoform X1 [K02159]
  BOK (133357173): Bcl-2-related ovarian killer protein [K02561]
  133344879: tumor necrosis factor receptor superfamily member 16-like [K02583]
  133345395: tumor necrosis factor receptor superfamily member 16-like [K02583]
  133350591: caspase-3-like isoform X1 [K04397; EC 3.4.22.60]
  CASP3 (133350600): LOW QUALITY PROTEIN: caspase-3 [K04397; EC 3.4.22.60]
  133350668: caspase-7-like [K04397; EC 3.4.22.60]
  CASP9 (133351069): caspase-9 [K04399; EC 3.4.22.62]
  133350571: mitogen-activated protein kinase 8 isoform X1 [K04440; EC 2.7.11.24]
  133354536: mitogen-activated protein kinase 8-like isoform X1 [K04440; EC 2.7.11.24]
  133340383: baculoviral IAP repeat-containing protein 7-like isoform X1 [K04725; EC 2.3.2.27]
  BECN1 (133349710): beclin [K08334]
  133340673: baculoviral IAP repeat-containing protein 5 [K08731]
  133347836: baculoviral IAP repeat-containing protein 5 [K08731]
  133346149: cytochrome c [K08738]
  133355721: cytochrome c [K08738]
  133358403: cytochrome c [K08738]
  DIABLO (133354596): diablo IAP-binding mitochondrial protein [K10522]
  BIRC6 (133347041): LOW QUALITY PROTEIN: baculoviral IAP repeat-containing protein 6 [K10586; EC 2.3.2.23]
  133360311: Bcl-2 homologous antagonist/killer [K14021]
  133360399: Bcl-2 homologous antagonist/killer [K14021]
  133362404: baculoviral IAP repeat-containing protein 2/3 [K16060]
  133362723: baculoviral IAP repeat-containing protein 2/3 [K16060]
  133362336: baculoviral IAP repeat-containing protein 7-like [K16061]
  133349082: septin 4 [K16943]
